Organism: Pseudomonas oryzae. Proteins placed by automatic annotation (unreviewed entries).

Sub-pathway: glycolate from 2-phosphoglycolate
Step 1 of 1: phosphoglycolate phosphatase (EC 3.1.3.18). Genes: SAMN05216221_3267 (A0A1H1X0H8)
  2-phosphoglycolate + H2O = glycolate + phosphate [RHEA:14369]

Pathway: glycolate biosynthesis (organic acid metabolism) in Pseudomonas oryzae.
